PpGpp biosynthesis in Nocardioides euryhalodurans

Class: Purine metabolism. Proteins placed by automatic annotation (unreviewed entries).

Sub-pathway: ppGpp from GTP
Step 1 of 2: GTP diphosphokinase (EC 2.7.6.5). Genes: EXE57_03205 (A0A4V1BEE1)
  GTP + ATP = guanosine 3'-diphosphate 5'-triphosphate + AMP [RHEA:22088]
